One subsystem of AGORA2 Actinomyces timonensis DSM 23838, a genome-scale metabolic model of Actinomyces timonensis DSM 23838, version 2.01: 7 reactions and 7 genes.

1. glutamate racemase, EC 5.1.1.3
   D-Glutamate ⇌ L-glutamate  (cytosol)
   Genes: A1QA_RS13950

2. Glutamine Synthetase, EC 6.3.1.2
   ATP + L-glutamate + Ammonium → ADP + L-glutamine + H+ + phosphate  (cytosol)
   Genes: A1QA_RS0109820 or A1QA_RS0109850

3. glutaminase, EC 1.4.1.13, 1.4.7.1, 3.5.1.2, 3.5.1.38, 4.3.3.6, 6.3.4.2, 6.3.5.2, 6.3.5.4, 6.3.5.5
   L-glutamine + H2O → L-glutamate + Ammonium  (cytosol)
   Genes: A1QA_RS0106045

4. glutamate dehydrogenase (NADP), EC 1.4.1.4
   L-glutamate + H2O + NADP+ ⇌ 2-Oxoglutarate + H+ + NADPH + Ammonium  (cytosol)
   Genes: A1QA_RS0103355

5. L-Glutamate:NADP+ oxidoreductase (transaminating), EC 1.4.1.13
   2 L-glutamate + NADP+ ⇌ 2-Oxoglutarate + L-glutamine + H+ + NADPH  (cytosol)
   Genes: unknown gene and A1QA_RS0110010

6. 1-pyrroline-5-carboxylate dehydrogenase, EC 1.5.1.12
   1-Pyrroline-5-carboxylate + 2 H2O + NAD+ → L-glutamate + H+ + NADH  (cytosol)
   Genes: A1QA_RS0108110

7. 1-pyrroline-5-carboxylate dehydrogenase, EC 1.5.1.12
   L-Glutamate 5-semialdehyde + H2O + NAD+ → L-glutamate + 2 H+ + NADH  (cytosol)
   Genes: A1QA_RS0108110

Genes: A1QA_RS0109820, A1QA_RS0109850, A1QA_RS0103355, A1QA_RS0106045, A1QA_RS0110010, A1QA_RS13950, A1QA_RS0108110

Subsystem: Glutamate metabolism